Tetrahydrofolylpolyglutamate biosynthesis in Saccharomyces arboricola H-6

Class: Cofactor biosynthesis. Proteins placed by automatic annotation (unreviewed entries).

Member: dihydrofolate synthase (EC 6.3.2.12). Genes: SU7_0650 (J8PQ10)
  7,8-dihydropteroate + L-glutamate + ATP = 7,8-dihydrofolate + ADP + phosphate + H(+) [RHEA:23584]
